Pathway: Base excision repair - Plasmodium vinckei vinckei
KEGG pathway pvv03410
Organism: Plasmodium vinckei vinckei (Eukaryotes > Protists > Alveolates > Apicomplexans)
Projected from a reference pathway through KEGG orthologs, so not all of it need apply to this organism.
Class: Genetic Information Processing > Replication and repair

[Genes]
  PVVCY_1203050: endonuclease III homologue, putative [K10773; EC 3.2.2.-, 4.2.99.18]
  PVVCY_1003300: uracil-DNA glycosylase, putative [K03648; EC 3.2.2.27]
  PVVCY_0902820: A/G-specific adenine glycosylase, putative [K03575; EC 3.2.2.31]
  PVVCY_1303290: DNA-3-methyladenine glycosylase, putative [K03652; EC 3.2.2.21]
  PVVCY_1305010: apurinic/apyrimidinic endonuclease Apn1, putative [K10771; EC 3.1.11.2]
  PVVCY_1104030: bifunctional polynucleotide phosphatase/kinase, putative [K08073; EC 3.1.3.32, 2.7.1.78]
  PVVCY_0500170: DNA polymerase delta catalytic subunit, putative [K02327; EC 2.7.7.7]
  PVVCY_0400700: DNA polymerase delta small subunit, putative [K02328]
  PVVCY_1103020: DNA polymerase epsilon catalytic subunit A, putative [K02324; EC 2.7.7.7]
  PVVCY_1405100: DNA polymerase epsilon subunit B, putative [K02325; EC 2.7.7.7]
  PVVCY_1103900: proliferating cell nuclear antigen 1, putative [K04802]
  PVVCY_1404350: proliferating cell nuclear antigen 2, putative [K04802]
  PVVCY_0301690: replication factor C subunit 1, putative [K10754]
  PVVCY_1405730: replication factor C subunit 4, putative [K10755]
  PVVCY_0301560: replication factor C subunit 2, putative [K10755]
  PVVCY_1302830: replication factor C subunit 3, putative [K10756]
  PVVCY_0900980: replication factor C subunit 5, putative [K10756]
  PVVCY_0800640: flap endonuclease 1, putative [K04799; EC 3.1.-.-]
  PVVCY_1400430: DNA ligase I, putative [K10747; EC 6.5.1.1, 6.5.1.6, 6.5.1.7]
